Responses to stimuli: abiotic stimuli and stresses

Organism: Echinochloa crus-galli
Source: Plant Reactome R-ECG-8932729; GO: response to stimulus (GO:0050896)

Inferred computationally, by protein orthology, from the curated rice pathway; names of forms and residue numbers follow that pathway's proteins.

Contains the pathways:
- Response to cold temperature
- Response to phosphate deficiency
- Response to submergence
- Response to Drought
- Flowering under drought stress
- Response to heavy metals
- Response to salinity
- Gravitropism under normal or artificial gravity environments

Participating genes (sub-pathways included) (596): scaffold1.1101, scaffold1.118, scaffold1.1222, scaffold1.1461, scaffold1.1651, scaffold1.1715, scaffold1.1842, scaffold1.357, scaffold1.448, scaffold1.565, scaffold1.69, scaffold1.992, scaffold10.145, scaffold10.165, scaffold10.23, scaffold10.278, scaffold10.311, scaffold10.333, scaffold10.373, scaffold10.402, scaffold10.81, scaffold10.884, scaffold100.35, scaffold101.183, scaffold102.128, scaffold104.225, scaffold104.250, scaffold104.29, scaffold104.443, scaffold105.209, scaffold106.141, scaffold108.218, scaffold108.287, scaffold108.89, scaffold108.90, scaffold109.24, scaffold109.354, scaffold109.358, scaffold11.129, scaffold11.268, scaffold111.24, scaffold112.240, scaffold112.324, scaffold112.47, scaffold112.7, scaffold113.30, scaffold114.173, scaffold115.17, scaffold117.168, scaffold118.214, scaffold118.217, scaffold118.332, scaffold118.96, scaffold119.17, scaffold12.185, scaffold12.229, scaffold12.316, scaffold12.324, scaffold12.335, scaffold12.440, scaffold12.597, scaffold12.691, scaffold12.693, scaffold122.166, scaffold122.369, scaffold122.72, scaffold122.82, scaffold122.98, scaffold124.179, scaffold124.248, scaffold124.280, scaffold125.1, scaffold125.70, scaffold126.154, scaffold127.157, scaffold129.188, scaffold129.57, scaffold129.76, scaffold13.1009, scaffold13.150, scaffold13.154, scaffold13.204, scaffold13.25, scaffold13.270, scaffold13.689, scaffold13.782, scaffold130.154, scaffold130.202, scaffold130.61, scaffold130.84, scaffold134.149, scaffold134.204, scaffold135.109, scaffold136.217, scaffold136.52, scaffold136.64, scaffold137.76, scaffold138.156, scaffold139.23, scaffold139.24, scaffold14.100, scaffold14.118, scaffold14.181, scaffold140.195, scaffold141.166, scaffold142.172, scaffold142.187, scaffold142.38, scaffold144.101, scaffold144.130, scaffold144.228, scaffold144.276, scaffold144.277, scaffold144.28, scaffold144.325, scaffold145.125, scaffold147.40, scaffold15.313, scaffold15.36, scaffold15.418, scaffold15.532, scaffold15.600, scaffold15.621, scaffold15.652, scaffold15.972, scaffold150.13, scaffold150.91, scaffold150.93, scaffold152.146, scaffold154.19, scaffold154.193, scaffold154.98, scaffold156.142, scaffold157.143, scaffold157.185, scaffold157.31, scaffold157.324, scaffold157.64, scaffold158.42, scaffold16.467, scaffold16.468, scaffold16.575, scaffold16.577, scaffold161.136, scaffold161.169, scaffold161.233, scaffold162.134, scaffold164.190, scaffold165.207, scaffold165.240, scaffold165.75, scaffold167.85, scaffold17.179, scaffold17.221, scaffold17.507, scaffold171.113, scaffold171.146, scaffold171.24, scaffold171.30, scaffold171.347, scaffold171.73, scaffold174.292, scaffold174.297, scaffold175.144, scaffold176.254, scaffold177.59, scaffold177.95, scaffold179.111, scaffold179.153, scaffold179.34, scaffold18.162, scaffold18.211, scaffold18.265, scaffold18.377, scaffold18.409, scaffold18.436, scaffold18.623, scaffold181.108, scaffold181.70, scaffold182.24, scaffold183.68, scaffold184.304, scaffold185.134, scaffold186.10, scaffold189.108, scaffold19.223, scaffold19.617, scaffold190.34, scaffold191.102, scaffold192.110, scaffold192.49, scaffold194.248, scaffold197.24, scaffold197.25, scaffold199.19, scaffold199.197, scaffold199.2, scaffold2.1009, scaffold2.1016, scaffold2.1080, scaffold2.119, scaffold2.1200, scaffold2.1309, scaffold2.1313, scaffold2.1450, scaffold2.1462, scaffold2.178, scaffold2.4, scaffold2.632, scaffold2.863, scaffold2.864, scaffold2.993, scaffold20.41, scaffold20.703, scaffold20.748, scaffold20.839, scaffold20.896, scaffold205.121, scaffold207.93, scaffold209.110, scaffold210.159, scaffold211.145, scaffold215.122, scaffold215.182, scaffold217.15, scaffold219.64, scaffold22.179, scaffold22.180, scaffold22.350, scaffold22.374, scaffold22.410, scaffold22.436, scaffold22.443, scaffold22.629, scaffold223.48, scaffold223.53, scaffold225.190, scaffold225.57, scaffold226.191, scaffold227.71, scaffold227.8, scaffold23.244, scaffold23.264, scaffold23.327, scaffold23.5, scaffold231.221, scaffold231.91, scaffold234.103, scaffold237.107, scaffold237.13, scaffold239.141, scaffold24.329, scaffold242.133, scaffold242.66, scaffold245.121, scaffold246.41, scaffold247.74, scaffold248.141, scaffold25.577, scaffold256.153, scaffold257.115, scaffold258.145, scaffold26.108, scaffold26.159, scaffold26.390, scaffold26.510, scaffold26.748, scaffold261.139, scaffold261.199, scaffold262.131, scaffold267.42, scaffold27.317, scaffold27.320, scaffold27.433, scaffold27.436, scaffold27.438, scaffold27.527, scaffold27.624, scaffold27.631, scaffold27.758, scaffold272.31, scaffold275.70, scaffold278.28, scaffold278.61, scaffold279.123, scaffold279.88, scaffold279.98, scaffold28.123, scaffold28.421, scaffold28.58, scaffold284.126, scaffold284.47, scaffold29.575, scaffold29.87, scaffold29.89, scaffold29.90, scaffold291.2, scaffold291.49, scaffold293.158, scaffold295.10, scaffold298.27, scaffold299.56, scaffold3.1086, scaffold3.1221, scaffold3.1281, scaffold3.432, scaffold3.434, scaffold3.55, scaffold3.652, scaffold3.80, scaffold3.99, scaffold30.220, scaffold30.23, scaffold30.290, scaffold30.35, scaffold304.7, scaffold31.199, scaffold31.494, scaffold31.586, scaffold31.597, scaffold31.640, scaffold31.774, scaffold31.778, scaffold31.825, scaffold31.864, scaffold313.105, scaffold313.63, scaffold316.71, scaffold317.68, scaffold32.1, scaffold32.138, scaffold32.24, scaffold32.427, scaffold32.451, scaffold32.578, scaffold322.51, scaffold322.55, scaffold328.43, scaffold33.108, scaffold33.26, scaffold33.308, scaffold33.439, scaffold33.482, scaffold33.491, scaffold33.586, scaffold332.18, scaffold34.39, scaffold34.394, scaffold34.431, scaffold34.455, scaffold34.473, scaffold34.581, scaffold34.596, scaffold34.662, scaffold34.768, scaffold34.769, scaffold346.79, scaffold349.19, scaffold35.251, scaffold35.315, scaffold35.489, scaffold35.514, scaffold35.77, scaffold351.32, scaffold36.323, scaffold36.388, scaffold36.776, scaffold36.800, scaffold36.846, scaffold361.36, scaffold364.1, scaffold364.8, scaffold366.21, scaffold367.18, scaffold367.48, scaffold369.56, scaffold38.161, scaffold38.243, scaffold387.43, scaffold39.191, scaffold39.214, scaffold39.287, scaffold39.348, scaffold39.549, scaffold39.680, scaffold39.82, scaffold398.28, scaffold398.41, scaffold4.28, scaffold4.325, scaffold4.483, scaffold4.506, scaffold4.93, scaffold40.231, scaffold40.26, scaffold40.322, scaffold40.323, scaffold40.442, scaffold40.499, scaffold40.699, scaffold40.8, scaffold400.15, scaffold403.32, scaffold403.8, scaffold41.215, scaffold41.258, scaffold41.301, scaffold41.447, scaffold41.493, scaffold41.503, scaffold410.17, scaffold418.30, scaffold42.101, scaffold42.151, scaffold42.467, scaffold42.6, scaffold420.14, scaffold424.29, scaffold43.22, scaffold43.26, scaffold43.476, scaffold431.19, scaffold436.1, scaffold438.7, scaffold44.140, scaffold44.273, scaffold44.283, scaffold44.456, scaffold447.20, scaffold447.21, scaffold448.4, scaffold45.440, scaffold46.162, scaffold46.246, scaffold461.4, scaffold462.4, scaffold467.36, scaffold469.26, scaffold47.230, scaffold48.350, scaffold48.481, scaffold48.643, scaffold48.644, scaffold482.22, scaffold485.16, scaffold49.258, scaffold49.315, scaffold49.335, scaffold49.472, scaffold496.19, scaffold5.402, scaffold5.70, scaffold5.753, scaffold5.82, scaffold50.132, scaffold50.133, scaffold50.204, scaffold50.239, scaffold50.25, scaffold50.300, scaffold50.63, scaffold50.92, scaffold503.2, scaffold51.143, scaffold51.16, scaffold51.215, scaffold51.259, scaffold52.21, scaffold52.245, scaffold52.345, scaffold52.397, scaffold526.4, scaffold526.6, scaffold54.109, scaffold54.111, scaffold54.347, scaffold54.528, scaffold54.562, scaffold57.118, scaffold57.126, scaffold57.187, scaffold57.256, scaffold57.287, scaffold58.163, scaffold59.110, scaffold59.269, scaffold59.378, scaffold6.204, scaffold6.336, scaffold6.36, scaffold6.411, scaffold6.449, scaffold60.188, scaffold60.262, scaffold60.263, scaffold60.265, scaffold60.68, scaffold61.7, scaffold62.262, scaffold63.213, scaffold63.286, scaffold63.39, scaffold63.504, scaffold63.59, scaffold64.369, scaffold64.370, scaffold65.271, scaffold66.324, scaffold67.516, scaffold7.748, scaffold70.103, scaffold70.129, scaffold70.160, scaffold70.216, scaffold70.36, scaffold70.441, scaffold70.60, scaffold71.137, scaffold71.290, scaffold72.14, scaffold74.165, scaffold74.170, scaffold74.190, scaffold74.217, scaffold74.242, scaffold74.251, scaffold74.442, scaffold74.8, scaffold74.9, scaffold75.150, scaffold75.198, scaffold75.69, scaffold75.85, scaffold76.208, scaffold76.214, scaffold77.121, scaffold77.209, scaffold78.157, scaffold79.176, scaffold8.80, scaffold80.121, scaffold80.153, scaffold80.228, scaffold80.64, scaffold80.96, scaffold81.67, scaffold83.400, scaffold83.66, scaffold84.1, scaffold84.104, scaffold84.171, scaffold84.172, scaffold86.57, scaffold87.233, scaffold87.371, scaffold87.68, scaffold88.127, scaffold88.268, scaffold88.287, scaffold89.110, scaffold89.179, scaffold89.83, scaffold9.339, scaffold9.369, scaffold9.41, scaffold9.452, scaffold9.513, scaffold9.667, scaffold9.768, scaffold9.770, scaffold9.972, scaffold91.181, scaffold91.200, scaffold91.75, scaffold92.261, scaffold92.342, scaffold93.167, scaffold94.176, scaffold94.197, scaffold94.25, scaffold94.261, scaffold94.37, scaffold94.452, scaffold95.84, scaffold96.163, scaffold96.164, scaffold96.204, scaffold96.228, scaffold96.62, scaffold96.95, scaffold97.128, scaffold97.186, scaffold97.94, scaffold977.2, scaffold98.189, scaffold99.27
Oryza sativa Japonica Group genes: RBOHE, RBOHF